# Araha.1578s0022 targets

Organism: Arabidopsis halleri
Source: PlantRegMap
Method: promoter motif matches that lie in conserved elements or pass the FunTFBS conservation filter

Targets with a functional binding site (FunTFBS) (41):
Araha.0358s0002, Araha.0661s0002, Araha.0971s0006, Araha.0971s0007, Araha.1061s0011, Araha.11024s0007, Araha.11126s0017, Araha.11660s0005, Araha.12072s0004, Araha.1272s0015, Araha.12871s0002, Araha.13048s0005, Araha.13672s0008, Araha.13672s0009, Araha.14819s0009, Araha.15521s0001, Araha.16901s0006, Araha.18948s0008, Araha.18948s0009, Araha.19350s0005, Araha.2296s0017, Araha.23046s0004, Araha.2490s0009, Araha.2584s0009, Araha.3105s0038,
Araha.3202s0007, Araha.3440s0004, Araha.34476s0001, Araha.3495s0001, Araha.4820s0018, Araha.5675s0002, Araha.5821s0013, Araha.6032s0003, Araha.6396s0010, Araha.6538s0008, Araha.7109s0006, Araha.7612s0020, Araha.8092s0028, Araha.8604s0002, Araha.8678s0005, Araha.9027s0002

Targets with a motif in a conserved element (83):
Araha.30680s0009 Araha.6678s0008 Araha.8420s0003 Araha.5485s0007 Araha.4300s0004 Araha.35400s0005 Araha.4531s0024 Araha.4860s0013 Araha.25108s0003 Araha.32691s0001 Araha.4260s0004 Araha.29531s0001 Araha.4931s0005 Araha.1483s0001 Araha.6515s0001 Araha.2296s0018 Araha.2210s0004 Araha.25299s0008 Araha.10766s0010 Araha.6152s0004 Araha.6032s0002 Araha.11756s0289 Araha.2878s0018 Araha.1272s0006 Araha.8457s0002
Araha.7513s0002 Araha.1514s0003 Araha.3774s0001 Araha.1407s0009 Araha.5052s0009 Araha.5821s0011 Araha.8926s0002 Araha.7900s0011 Araha.8457s0001 Araha.9375s0003 Araha.14034s0013 Araha.1325s0003 Araha.17613s0003 Araha.41394s0004 Araha.15598s0002 Araha.11938s0002 Araha.13428s0006 Araha.3284s0009 Araha.15608s0006 Araha.3105s0021 Araha.18075s0003 Araha.2504s0013 Araha.7109s0003 Araha.2177s0011 Araha.9836s0005
Araha.7683s0006 Araha.18696s0006 Araha.6120s0002 Araha.9118s0012 Araha.0665s0004 Araha.3034s0002 Araha.7406s0006 Araha.14088s0006 Araha.14473s0004 Araha.3864s0003 Araha.40718s0002 Araha.10616s0008 Araha.3806s0001 Araha.4706s0029 Araha.4260s0003 Araha.6678s0007 Araha.9375s0004 Araha.1412s0011 Araha.4931s0004 Araha.36627s0004 Araha.14295s0002 Araha.5144s0006 Araha.12397s0020 Araha.2210s0003 Araha.0299s0005
Araha.12291s0009 Araha.9118s0011 Araha.1071s0003 Araha.14819s0006 Araha.6502s0002 Araha.17825s0004 Araha.1578s0026 Araha.1433s0012
